D-glucarate degradation in Spirilliplanes yamanashiensis

Class: Carbohydrate acid metabolism. Proteins placed by automatic annotation (unreviewed entries).

Sub-pathway: 2,5-dioxopentanoate from D-glucarate
Step 2 of 2: 5-dehydro-4-deoxyglucarate dehydratase (EC 4.2.1.41). Genes: Sya03_48490 (A0A8J3YCT0)
  5-dehydro-4-deoxy-D-glucarate + H(+) = 2,5-dioxopentanoate + CO2 + H2O [RHEA:24608]
